Organism: Bordetella genomosp. 12. Proteins placed by automatic annotation (unreviewed entries).

Sub-pathway: phosphatidylglycerol from CDP-diacylglycerol
Step 2 of 2: phosphatidylglycerophosphatase (EC 3.1.3.27). Genes: CAL22_17585 (A0A261VDG0)
  a 1,2-diacyl-sn-glycero-3-phospho-(1'-sn-glycero-3'-phosphate) + H2O = a 1,2-diacyl-sn-glycero-3-phospho-(1'-sn-glycerol) + phosphate [RHEA:33751]

Pathway: phosphatidylglycerol biosynthesis (phospholipid metabolism) in Bordetella genomosp. 12.
